# Protein modification > glycosylation > N-linked glycosylation > complex N-glycan maturation > N-acetylglucosaminyltransferase (GnT-II)

Organism: Punica granatum
Source: MapMan bin assignment (PLAZA 5.0)

Genes assigned to this bin (1):
- PGR083G2314

Identifier: 18.1.1.6.6
Parent bin: Protein modification > glycosylation > N-linked glycosylation > complex N-glycan maturation
